MapMan bin: Cytoskeleton organisation > plastid movement > actin stability factor (PMI1)
Species: Magnolia biondii
Database: MapMan bin assignment (PLAZA 5.0)
Identifier: 20.5.4
Parent bin: Cytoskeleton organisation > plastid movement

Genes assigned to this bin (1):
- MBI14_g18952_MAGBIO
